Organism: Rouxiella badensis. Proteins placed by automatic annotation (unreviewed entries).

Sub-pathway: L-cysteine from L-serine
Step 1 of 2: serine O-acetyltransferase (EC 2.3.1.30). Genes: BS640_13880 (A0A1X0WDU5)
  L-serine + acetyl-CoA = O-acetyl-L-serine + CoA [RHEA:24560]
Step 2 of 2: cysteine synthase (EC 2.5.1.47). Genes: BS640_16255 (A0A1X0WC90), BS640_16220 (A0A1X0WCA7)
  O-acetyl-L-serine + hydrogen sulfide = L-cysteine + acetate [RHEA:14829]

Pathway: L-cysteine biosynthesis (amino-acid biosynthesis) in Rouxiella badensis.
